TCA cycle, glyoxylate bypass in Marinicauda algicola RMAR8-3

Genome GCF_017161425.1 (Alphaproteobacteria); 2 of 2 orthologous groups present.

- AceA, Isocitrate lyase (COG2224; EC 4.1.3.1): JW792_RS01525 (WP_135994415.1, 433 aa)
  D-threo-isocitrate = glyoxylate + succinate
- AceB, Malate synthase (COG2225; EC 2.3.3.9): JW792_RS01515 (WP_135994417.1, 537 aa)
  glyoxylate + acetyl-CoA + H2O = (S)-malate + CoA + H(+)
